apigeninidin 5-O-glucoside biosynthesis

Organism: Brassica rapa ssp. Pekinensis
Source: ChinesecabbageCyc enzyme list, placed on PMN pathways by enzyme name (computationally predicted pathway/genome database)

Reaction steps:
1. (2S)-naringenin + NADPH + H+ => apiforol + NADP+ (EC 1.1.1.234; RXN-14425)
   enzyme: naringenin 4-reductase, encoded by BRAA04G016580.3.5C
2. apiforol + 2-oxoglutarate + dioxygen => apigeninidin + succinate + CO2 + 2 H2O (EC 1.14.20.-; RXN-14426)
   no enzyme is linked to this step in the database
3. UDP-α-D-glucose + apigeninidin => apigeninidin 5-O-glucoside + UDP + H+ (EC 2.4.1.-; RXN-14427)
   no enzyme is linked to this step in the database

Genes (1): BRAA04G016580.3.5C

Identifier: PWY-7253
Pathway class: Anthocyanin Biosynthesis
Linked pathways: (2S)-naringenin -> luteolin biosynthesis
Expected taxonomic range: Viridiplantae
Expected taxonomic range: Viridiplantae
References: PMID 11402179, 15944692, 16832053, 12667486, 20458497

Summary (from the reference record of this pathway):
Anthocyanins can be divided in two groups, the common 3-hydroxyanthocyanins which bear a hydroxyl group at the 3-position of the C-ring and the rare 3-deoxyanthocyanidins which are lacking this hydroxyl group. 3-Deoxyanthocyanidins are found mostly in mosses and ferns and have been reported in higher plants especially in the New World angiosperm families Gesneriaceae and Bignoniaceae and some members of the Poaceae such as maize, sorghum and sugarcane. In the highly developed Gesneriaceae species the 3-deoxyanthocyanidins are mostly involved in providing orange-red to scarlet flower colors which have been discussed as attractants for bird pollinators. In addition, they are known to be induced as phytoalexins in response to pathogenic attacks in apple and sorghum [PMID 12667486]. The occurrence of the 3-deoxyanthocyanidins apigeninidin (this pathway) and luteolinidin has been reported from petals of Sinningia cardinalis and silk tissue of maize. Both 3-deoxyanthocyanidins are precursors to the corresponding 5-O-glucosides, i.e. apigeninidin 5-O-glucoside (this pathway) and luteolinidin 5-O-glucoside (see luteolinidin 5-O-glucoside biosynthesis) and the polymerized phlobaphenes in maize [PMID 11402179]. The first committed step of the pathway is the reduction of the respective flavanones forming flavan 4-ols. The structures of the flavan 4-ols have been questioned and a retrodihydrochalcone structure (2,4,4',6-tetrahydroxydihydrochalcone) proposed instead. However, further research is needed to address this question in more detail. Naringenin is the flavanone that starts the apigeninidin 5-O-glucoside biosynthesis. The flavanone 4-reductase catalyzing this reaction has been purified and characterized from Sinningia and maize. It could be demonstrated that the enzyme had a dual activity as it also accepted dihydroflavonols, hence acted as dihydroflavonol 4-reductase (DFR)/flavanone 4-reductase (FNR). The formation of 3-deoxyanthocyanins is influenced by the activity of the flavonoid 3-hydroxylase (F3H), an enzyme involved in the formation of 3-hydroxyanthocyanins, which also competes for the available flavanones. Is the F3H inhibited, e.g in prohexadione-calcium treated Malus [PMID 12667486] or naturally absent or suppressed in certain genotypes the flavanone 4-reductase directs the substrate flow towards the 3-deoxyanthocyanin biosynthesis as no flavan-3,4-diols are available for the dihydroflavonol 4-reductase to act on. The specific anthocyanidin synthase activity which converts the flavanones (here apiforol) to the 3-deoxyanthocyanidins, i.e. apigeninidin has been shown to be expressed in petals of Sinningia but has not yet been purified and characterized. The final step in the pathway is the formation of the 5-O-glucosides which is catalyzed by the 3-deoxyanthocyanin 5-Oglucosyltransferase. This enzyme has been identified and biochemically characterized in petals of Sinningia cardinalis and shown to be very specific for the 3-deoxyanthocyanidins luteolinidin and apigeninidin (this pathway) because it did not accept any other flavonoid substrates (flavonols, flavones, flavanones, 3-hydroxyanthocyanidins) [PMID 20458497]. It has been classified as an UGT88 enzyme, a phylogenetic clade which involves anthocyanidin 5,3-O-glycosyltransferase (see rose anthocyanin biosynthesis I (via cyanidin 5-O-β-D-glucoside)) [PMID 15944692] and chalcone 4'-O-glucosyltransferase (see aurone biosynthesis) [PMID 16832053].
